Pathway: Nucleotide excision repair - Rhodocytophaga rosea
KEGG pathway rhoz03420
Organism: Rhodocytophaga rosea (Prokaryotes > Bacteria > Bacteroidota > Rhodocytophaga)
Projected from a reference pathway through KEGG orthologs, so not all of it need apply to this organism.
Class: Genetic Information Processing > Replication and repair

Nucleotide excision repair (NER) is a mechanism to recognize and repair bulky DNA damage caused by compounds, environmental carcinogens, and exposure to UV-light. In humans hereditary defects in the NER pathway are linked to at least three diseases: xeroderma pigmentosum (XP), Cockayne syndrome (CS), and trichothiodystrophy (TTD). The repair of damaged DNA involves at least 30 polypeptides within two different sub-pathways of NER known as transcription-coupled repair (TCR-NER) and global genome repair (GGR-NER). TCR refers to the expedited repair of lesions located in the actively transcribed strand of genes by RNA polymerase II (RNAP II). In GGR-NER the first step of damage recognition involves XPC-hHR23B complex together with XPE complex (in prokaryotes, uvrAB complex). The following steps of GGR-NER and TCR-NER are similar.

Genes
mfd (GXP67_15240): transcription-repair coupling factor [K03723; EC 5.6.2.4]
uvrA (GXP67_22965): excinuclease ABC subunit UvrA [K03701]
uvrA (GXP67_32975): excinuclease ABC subunit UvrA [K03701]
uvrB (GXP67_23765): excinuclease ABC subunit UvrB [K03702]
GXP67_21405: excinuclease ABC subunit C [K03703]
GXP67_05985: AAA family ATPase [K03657; EC 5.6.2.4]
polA (GXP67_25790): DNA polymerase I [K02335; EC 2.7.7.7]
GXP67_11590: hypothetical protein [K01972; EC 6.5.1.2]
